Keratan sulfate biosynthesis in Salmo salar
Subsystem of 8030 (GEMsforTrophicLevels), a genome-scale metabolic model of Salmo salar. It holds 59 reactions and 49 genes.

1. HMR_7335, EC 2.4.99.6
   CMP-N-acetylneuraminate + l2fn2m2masn -> CMP + H+ + keratan sulfate I biosynthesis, precursor 1  (Golgi apparatus)
   Genes: LOC106581093 or LOC106584184 or LOC106603768 or ENSSSAG00000067824 or LOC106568969 or LOC106598945 or ENSSSAG00000072847 or ENSSSAG00000075140 or LOC106560340

2. HMR_7336
   keratan sulfate I biosynthesis, precursor 1 + UDP-N-acetylglucosamine -> H+ + keratan sulfate I biosynthesis, precursor 2 + UDP  (Golgi apparatus)
   Genes: ENSSSAG00000000953 or ENSSSAG00000015348 or ENSSSAG00000015499 or ENSSSAG00000039955 or ENSSSAG00000044321 or ENSSSAG00000045626 or ENSSSAG00000049572 or ENSSSAG00000054171 or ENSSSAG00000056087 or ENSSSAG00000065193 or ENSSSAG00000067662 or qtgal or ENSSSAG00000071821 or LOC106580367

3. HMR_7337
   keratan sulfate I biosynthesis, precursor 2 + UDP-galactose -> H+ + keratan sulfate I biosynthesis, precursor 3 + UDP  (Golgi apparatus)
   Genes: LOC123744190 or ENSSSAG00000002259 or ENSSSAG00000044591 or ENSSSAG00000049402 or LOC106569086 or ENSSSAG00000071952 or LOC106602598 or b4galt3 or b4galt6 or ENSSSAG00000080546

4. HMR_7338
   keratan sulfate I biosynthesis, precursor 3 + UDP-N-acetylglucosamine -> H+ + keratan sulfate I biosynthesis, precursor 4 + UDP  (Golgi apparatus)
   Genes: ENSSSAG00000000953 or ENSSSAG00000015348 or ENSSSAG00000015499 or ENSSSAG00000039955 or ENSSSAG00000044321 or ENSSSAG00000045626 or ENSSSAG00000049572 or ENSSSAG00000054171 or ENSSSAG00000056087 or ENSSSAG00000065193 or ENSSSAG00000067662 or qtgal or ENSSSAG00000071821 or LOC106580367

5. HMR_7339, EC 2.8.2.-
   keratan sulfate I biosynthesis, precursor 4 + PAPS -> H+ + keratan sulfate I biosynthesis, precursor 5 + PAP  (Golgi apparatus)
   Genes: ENSSSAG00000067066 or ENSSSAG00000079475

6. HMR_7340
   keratan sulfate I biosynthesis, precursor 5 + UDP-galactose -> H+ + keratan sulfate I biosynthesis, precursor 6 + UDP  (Golgi apparatus)
   Genes: LOC123744190 or ENSSSAG00000002259 or ENSSSAG00000044591 or ENSSSAG00000049402 or LOC106569086 or ENSSSAG00000071952 or LOC106602598 or b4galt3 or b4galt6 or ENSSSAG00000080546

7. HMR_7341
   keratan sulfate I biosynthesis, precursor 6 + UDP-N-acetylglucosamine -> H+ + keratan sulfate I biosynthesis, precursor 7 + UDP  (Golgi apparatus)
   Genes: ENSSSAG00000000953 or ENSSSAG00000015348 or ENSSSAG00000015499 or ENSSSAG00000039955 or ENSSSAG00000044321 or ENSSSAG00000045626 or ENSSSAG00000049572 or ENSSSAG00000054171 or ENSSSAG00000056087 or ENSSSAG00000065193 or ENSSSAG00000067662 or qtgal or ENSSSAG00000071821 or LOC106580367

8. HMR_7342, EC 2.8.2.-
   keratan sulfate I biosynthesis, precursor 7 + PAPS -> H+ + keratan sulfate I biosynthesis, precursor 8 + PAP  (Golgi apparatus)
   Genes: ENSSSAG00000067066 or ENSSSAG00000079475

9. HMR_7343
   keratan sulfate I biosynthesis, precursor 8 + UDP-galactose -> H+ + keratan sulfate I biosynthesis, precursor 9 + UDP  (Golgi apparatus)
   Genes: LOC123744190 or ENSSSAG00000002259 or ENSSSAG00000044591 or ENSSSAG00000049402 or LOC106569086 or ENSSSAG00000071952 or LOC106602598 or b4galt3 or b4galt6 or ENSSSAG00000080546

10. HMR_7344
   keratan sulfate I biosynthesis, precursor 9 + UDP-N-acetylglucosamine -> H+ + keratan sulfate I biosynthesis, precursor 10 + UDP  (Golgi apparatus)
   Genes: ENSSSAG00000000953 or ENSSSAG00000015348 or ENSSSAG00000015499 or ENSSSAG00000039955 or ENSSSAG00000044321 or ENSSSAG00000045626 or ENSSSAG00000049572 or ENSSSAG00000054171 or ENSSSAG00000056087 or ENSSSAG00000065193 or ENSSSAG00000067662 or qtgal or ENSSSAG00000071821 or LOC106580367

11. HMR_7345, EC 2.8.2.-
   keratan sulfate I biosynthesis, precursor 10 + PAPS -> H+ + keratan sulfate I biosynthesis, precursor 11 + PAP  (Golgi apparatus)
   Genes: ENSSSAG00000067066 or ENSSSAG00000079475

12. HMR_7346
   keratan sulfate I biosynthesis, precursor 11 + UDP-galactose -> H+ + keratan sulfate I biosynthesis, precursor 12 + UDP  (Golgi apparatus)
   Genes: LOC123744190 or ENSSSAG00000002259 or ENSSSAG00000044591 or ENSSSAG00000049402 or LOC106569086 or ENSSSAG00000071952 or LOC106602598 or b4galt3 or b4galt6 or ENSSSAG00000080546

13. HMR_7347
   keratan sulfate I biosynthesis, precursor 12 + UDP-N-acetylglucosamine -> H+ + keratan sulfate I biosynthesis, precursor 13 + UDP  (Golgi apparatus)
   Genes: ENSSSAG00000000953 or ENSSSAG00000015348 or ENSSSAG00000015499 or ENSSSAG00000039955 or ENSSSAG00000044321 or ENSSSAG00000045626 or ENSSSAG00000049572 or ENSSSAG00000054171 or ENSSSAG00000056087 or ENSSSAG00000065193 or ENSSSAG00000067662 or qtgal or ENSSSAG00000071821 or LOC106580367

14. HMR_7348, EC 2.8.2.-
   keratan sulfate I biosynthesis, precursor 13 + PAPS -> H+ + keratan sulfate I biosynthesis, precursor 14 + PAP  (Golgi apparatus)
   Genes: ENSSSAG00000067066 or ENSSSAG00000079475

15. HMR_7349
   keratan sulfate I biosynthesis, precursor 14 + UDP-galactose -> H+ + keratan sulfate I biosynthesis, precursor 15 + UDP  (Golgi apparatus)
   Genes: LOC123744190 or ENSSSAG00000002259 or ENSSSAG00000044591 or ENSSSAG00000049402 or LOC106569086 or ENSSSAG00000071952 or LOC106602598 or b4galt3 or b4galt6 or ENSSSAG00000080546

16. HMR_7350
   keratan sulfate I biosynthesis, precursor 15 + UDP-N-acetylglucosamine -> H+ + keratan sulfate I biosynthesis, precursor 16 + UDP  (Golgi apparatus)
   Genes: ENSSSAG00000000953 or ENSSSAG00000015348 or ENSSSAG00000015499 or ENSSSAG00000039955 or ENSSSAG00000044321 or ENSSSAG00000045626 or ENSSSAG00000049572 or ENSSSAG00000054171 or ENSSSAG00000056087 or ENSSSAG00000065193 or ENSSSAG00000067662 or qtgal or ENSSSAG00000071821 or LOC106580367

17. HMR_7351, EC 2.8.2.-
   keratan sulfate I biosynthesis, precursor 16 + PAPS -> H+ + keratan sulfate I biosynthesis, precursor 17 + PAP  (Golgi apparatus)
   Genes: ENSSSAG00000067066 or ENSSSAG00000079475

18. HMR_7352
   keratan sulfate I biosynthesis, precursor 17 + UDP-galactose -> H+ + keratan sulfate I biosynthesis, precursor 18 + UDP  (Golgi apparatus)
   Genes: LOC123744190 or ENSSSAG00000002259 or ENSSSAG00000044591 or ENSSSAG00000049402 or LOC106569086 or ENSSSAG00000071952 or LOC106602598 or b4galt3 or b4galt6 or ENSSSAG00000080546

19. HMR_7353
   keratan sulfate I biosynthesis, precursor 18 + UDP-N-acetylglucosamine -> H+ + keratan sulfate I biosynthesis, precursor 19 + UDP  (Golgi apparatus)
   Genes: ENSSSAG00000000953 or ENSSSAG00000015348 or ENSSSAG00000015499 or ENSSSAG00000039955 or ENSSSAG00000044321 or ENSSSAG00000045626 or ENSSSAG00000049572 or ENSSSAG00000054171 or ENSSSAG00000056087 or ENSSSAG00000065193 or ENSSSAG00000067662 or qtgal or ENSSSAG00000071821 or LOC106580367

20. HMR_7354, EC 2.8.2.-
   keratan sulfate I biosynthesis, precursor 19 + PAPS -> H+ + keratan sulfate I biosynthesis, precursor 20 + PAP  (Golgi apparatus)
   Genes: ENSSSAG00000067066 or ENSSSAG00000079475

21. HMR_7355
   keratan sulfate I biosynthesis, precursor 20 + UDP-galactose -> H+ + keratan sulfate I biosynthesis, precursor 21 + UDP  (Golgi apparatus)
   Genes: LOC123744190 or ENSSSAG00000002259 or ENSSSAG00000044591 or ENSSSAG00000049402 or LOC106569086 or ENSSSAG00000071952 or LOC106602598 or b4galt3 or b4galt6 or ENSSSAG00000080546

22. HMR_7356
   keratan sulfate I biosynthesis, precursor 21 + UDP-N-acetylglucosamine -> H+ + keratan sulfate I biosynthesis, precursor 22 + UDP  (Golgi apparatus)
   Genes: ENSSSAG00000000953 or ENSSSAG00000015348 or ENSSSAG00000015499 or ENSSSAG00000039955 or ENSSSAG00000044321 or ENSSSAG00000045626 or ENSSSAG00000049572 or ENSSSAG00000054171 or ENSSSAG00000056087 or ENSSSAG00000065193 or ENSSSAG00000067662 or qtgal or ENSSSAG00000071821 or LOC106580367

23. HMR_7357, EC 2.8.2.-
   keratan sulfate I biosynthesis, precursor 22 + PAPS -> H+ + keratan sulfate I biosynthesis, precursor 23 + PAP  (Golgi apparatus)
   Genes: ENSSSAG00000067066 or ENSSSAG00000079475

24. HMR_7358
   keratan sulfate I biosynthesis, precursor 23 + UDP-galactose -> H+ + keratan sulfate I biosynthesis, precursor 24 + UDP  (Golgi apparatus)
   Genes: LOC123744190 or ENSSSAG00000002259 or ENSSSAG00000044591 or ENSSSAG00000049402 or LOC106569086 or ENSSSAG00000071952 or LOC106602598 or b4galt3 or b4galt6 or ENSSSAG00000080546

25. HMR_7359
   keratan sulfate I biosynthesis, precursor 24 + UDP-N-acetylglucosamine -> H+ + keratan sulfate I biosynthesis, precursor 25 + UDP  (Golgi apparatus)
   Genes: ENSSSAG00000000953 or ENSSSAG00000015348 or ENSSSAG00000015499 or ENSSSAG00000039955 or ENSSSAG00000044321 or ENSSSAG00000045626 or ENSSSAG00000049572 or ENSSSAG00000054171 or ENSSSAG00000056087 or ENSSSAG00000065193 or ENSSSAG00000067662 or qtgal or ENSSSAG00000071821 or LOC106580367

26. HMR_7360, EC 2.8.2.-
   keratan sulfate I biosynthesis, precursor 25 + PAPS -> H+ + keratan sulfate I biosynthesis, precursor 26 + PAP  (Golgi apparatus)
   Genes: ENSSSAG00000067066 or ENSSSAG00000079475

27. HMR_7361
   keratan sulfate I biosynthesis, precursor 26 + UDP-galactose -> H+ + keratan sulfate I biosynthesis, precursor 27 + UDP  (Golgi apparatus)
   Genes: LOC123744190 or ENSSSAG00000002259 or ENSSSAG00000044591 or ENSSSAG00000049402 or LOC106569086 or ENSSSAG00000071952 or LOC106602598 or b4galt3 or b4galt6 or ENSSSAG00000080546

28. HMR_7362
   keratan sulfate I biosynthesis, precursor 27 + UDP-N-acetylglucosamine -> H+ + keratan sulfate I biosynthesis, precursor 28 + UDP  (Golgi apparatus)
   Genes: ENSSSAG00000000953 or ENSSSAG00000015348 or ENSSSAG00000015499 or ENSSSAG00000039955 or ENSSSAG00000044321 or ENSSSAG00000045626 or ENSSSAG00000049572 or ENSSSAG00000054171 or ENSSSAG00000056087 or ENSSSAG00000065193 or ENSSSAG00000067662 or qtgal or ENSSSAG00000071821 or LOC106580367

29. HMR_7363, EC 2.8.2.-
   keratan sulfate I biosynthesis, precursor 28 + PAPS -> H+ + keratan sulfate I biosynthesis, precursor 29 + PAP  (Golgi apparatus)
   Genes: ENSSSAG00000067066 or ENSSSAG00000079475

30. HMR_7364
   keratan sulfate I biosynthesis, precursor 29 + UDP-galactose -> H+ + keratan sulfate I biosynthesis, precursor 30 + UDP  (Golgi apparatus)
   Genes: LOC123744190 or ENSSSAG00000002259 or ENSSSAG00000044591 or ENSSSAG00000049402 or LOC106569086 or ENSSSAG00000071952 or LOC106602598 or b4galt3 or b4galt6 or ENSSSAG00000080546

31. HMR_7365
   keratan sulfate I biosynthesis, precursor 30 + UDP-N-acetylglucosamine -> H+ + keratan sulfate I biosynthesis, precursor 31 + UDP  (Golgi apparatus)
   Genes: ENSSSAG00000000953 or ENSSSAG00000015348 or ENSSSAG00000015499 or ENSSSAG00000039955 or ENSSSAG00000044321 or ENSSSAG00000045626 or ENSSSAG00000049572 or ENSSSAG00000054171 or ENSSSAG00000056087 or ENSSSAG00000065193 or ENSSSAG00000067662 or qtgal or ENSSSAG00000071821 or LOC106580367

32. HMR_7366, EC 2.8.2.-
   keratan sulfate I biosynthesis, precursor 31 + PAPS -> H+ + keratan sulfate I biosynthesis, precursor 32 + PAP  (Golgi apparatus)
   Genes: ENSSSAG00000067066 or ENSSSAG00000079475

33. HMR_7367
   keratan sulfate I biosynthesis, precursor 32 + UDP-galactose -> H+ + keratan sulfate I biosynthesis, precursor 33 + UDP  (Golgi apparatus)
   Genes: LOC123744190 or ENSSSAG00000002259 or ENSSSAG00000044591 or ENSSSAG00000049402 or LOC106569086 or ENSSSAG00000071952 or LOC106602598 or b4galt3 or b4galt6 or ENSSSAG00000080546

34. HMR_7368
   keratan sulfate I biosynthesis, precursor 33 + UDP-N-acetylglucosamine -> H+ + keratan sulfate I biosynthesis, precursor 34 + UDP  (Golgi apparatus)
   Genes: ENSSSAG00000000953 or ENSSSAG00000015348 or ENSSSAG00000015499 or ENSSSAG00000039955 or ENSSSAG00000044321 or ENSSSAG00000045626 or ENSSSAG00000049572 or ENSSSAG00000054171 or ENSSSAG00000056087 or ENSSSAG00000065193 or ENSSSAG00000067662 or qtgal or ENSSSAG00000071821 or LOC106580367

35. HMR_7369, EC 2.8.2.-
   keratan sulfate I biosynthesis, precursor 34 + PAPS -> H+ + keratan sulfate I biosynthesis, precursor 35 + PAP  (Golgi apparatus)
   Genes: ENSSSAG00000067066 or ENSSSAG00000079475

36. HMR_7370
   keratan sulfate I biosynthesis, precursor 35 + UDP-galactose -> H+ + keratan sulfate I biosynthesis, precursor 36 + UDP  (Golgi apparatus)
   Genes: LOC123744190 or ENSSSAG00000002259 or ENSSSAG00000044591 or ENSSSAG00000049402 or LOC106569086 or ENSSSAG00000071952 or LOC106602598 or b4galt3 or b4galt6 or ENSSSAG00000080546

37. HMR_7371, EC 2.8.2.17, 2.8.2.21
   keratan sulfate I biosynthesis, precursor 36 + PAPS -> H+ + keratan sulfate I + PAP  (Golgi apparatus)
   Genes: ENSSSAG00000000492 or chst1 or ENSSSAG00000008257 or chst7 or ENSSSAG00000068415 or ENSSSAG00000075394

38. HMR_7442, EC 2.4.99.4
   CMP-N-acetylneuraminate + core 2 -> CMP + H+ + keratan sulfate II biosynthesis, precursor 1  (Golgi apparatus)
   Genes: ENSSSAG00000009340 or LOC106588596 or LOC106588574 or st3gal2 or LOC106581093 or ENSSSAG00000059538 or LOC106603768 or ENSSSAG00000067824 or ENSSSAG00000069242 or ENSSSAG00000070893 or ENSSSAG00000078703

39. HMR_7443
   keratan sulfate II biosynthesis, precursor 1 + UDP-galactose -> H+ + keratan sulfate II biosynthesis, precursor 2 + UDP  (Golgi apparatus)
   Genes: LOC123744190 or ENSSSAG00000002259 or ENSSSAG00000044591 or ENSSSAG00000049402 or LOC106569086 or ENSSSAG00000071952 or LOC106602598 or b4galt3 or b4galt6 or ENSSSAG00000080546

40. HMR_7444
   keratan sulfate II biosynthesis, precursor 2 + UDP-N-acetylglucosamine -> H+ + keratan sulfate II biosynthesis, precursor 3 + UDP  (Golgi apparatus)
   Genes: ENSSSAG00000000953 or ENSSSAG00000015348 or ENSSSAG00000015499 or ENSSSAG00000039955 or ENSSSAG00000044321 or ENSSSAG00000045626 or ENSSSAG00000049572 or ENSSSAG00000054171 or ENSSSAG00000056087 or ENSSSAG00000065193 or ENSSSAG00000067662 or qtgal or ENSSSAG00000071821 or LOC106580367

41. HMR_7445
   keratan sulfate II biosynthesis, precursor 3 + UDP-galactose -> H+ + keratan sulfate II biosynthesis, precursor 4 + UDP  (Golgi apparatus)
   Genes: LOC123744190 or ENSSSAG00000002259 or ENSSSAG00000044591 or ENSSSAG00000049402 or LOC106569086 or ENSSSAG00000071952 or LOC106602598 or b4galt3 or b4galt6 or ENSSSAG00000080546

42. HMR_7446
   keratan sulfate II biosynthesis, precursor 4 + UDP-N-acetylglucosamine -> H+ + keratan sulfate II biosynthesis, precursor 5 + UDP  (Golgi apparatus)
   Genes: ENSSSAG00000000953 or ENSSSAG00000015348 or ENSSSAG00000015499 or ENSSSAG00000039955 or ENSSSAG00000044321 or ENSSSAG00000045626 or ENSSSAG00000049572 or ENSSSAG00000054171 or ENSSSAG00000056087 or ENSSSAG00000065193 or ENSSSAG00000067662 or qtgal or ENSSSAG00000071821 or LOC106580367

43. HMR_7447, EC 2.8.2.-
   keratan sulfate II biosynthesis, precursor 5 + PAPS -> H+ + keratan sulfate II biosynthesis, precursor 6 + PAP  (Golgi apparatus)
   Genes: ENSSSAG00000067066 or ENSSSAG00000079475

44. HMR_7448
   keratan sulfate II biosynthesis, precursor 6 + UDP-galactose -> H+ + keratan sulfate II biosynthesis, precursor 7 + UDP  (Golgi apparatus)
   Genes: LOC123744190 or ENSSSAG00000002259 or ENSSSAG00000044591 or ENSSSAG00000049402 or LOC106569086 or ENSSSAG00000071952 or LOC106602598 or b4galt3 or b4galt6 or ENSSSAG00000080546

45. HMR_7449
   keratan sulfate II biosynthesis, precursor 7 + UDP-N-acetylglucosamine -> H+ + keratan sulfate II biosynthesis, precursor 8 + UDP  (Golgi apparatus)
   Genes: ENSSSAG00000000953 or ENSSSAG00000015348 or ENSSSAG00000015499 or ENSSSAG00000039955 or ENSSSAG00000044321 or ENSSSAG00000045626 or ENSSSAG00000049572 or ENSSSAG00000054171 or ENSSSAG00000056087 or ENSSSAG00000065193 or ENSSSAG00000067662 or qtgal or ENSSSAG00000071821 or LOC106580367

46. HMR_7450, EC 2.8.2.-
   keratan sulfate II biosynthesis, precursor 8 + PAPS -> H+ + keratan sulfate II biosynthesis, precursor 9 + PAP  (Golgi apparatus)
   Genes: ENSSSAG00000067066 or ENSSSAG00000079475

47. HMR_7451
   keratan sulfate II biosynthesis, precursor 9 + UDP-galactose -> H+ + keratan sulfate II biosynthesis, precursor 10 + UDP  (Golgi apparatus)
   Genes: LOC123744190 or ENSSSAG00000002259 or ENSSSAG00000044591 or ENSSSAG00000049402 or LOC106569086 or ENSSSAG00000071952 or LOC106602598 or b4galt3 or b4galt6 or ENSSSAG00000080546

48. HMR_7452, EC 2.8.2.17, 2.8.2.21
   keratan sulfate II biosynthesis, precursor 10 + PAPS -> H+ + keratan sulfate II (core 2-linked) + PAP  (Golgi apparatus)
   Genes: ENSSSAG00000000492 or chst1 or ENSSSAG00000008257 or chst7 or ENSSSAG00000068415 or ENSSSAG00000075394

49. HMR_7471
   core 4 + 2 UDP-galactose -> 2 H+ + keratan sulfate II (core 4-linked), biosynthesis, precursor 1 + 2 UDP  (Golgi apparatus)
   Genes: LOC123744190 or ENSSSAG00000002259 or ENSSSAG00000044591 or ENSSSAG00000049402 or LOC106569086 or ENSSSAG00000071952 or LOC106602598 or b4galt3 or b4galt6 or ENSSSAG00000080546

50. HMR_7472, EC 2.4.99.4
   CMP-N-acetylneuraminate + keratan sulfate II (core 4-linked), biosynthesis, precursor 1 -> CMP + H+ + keratan sulfate II (core 4-linked), biosynthesis, precursor 2  (Golgi apparatus)
   Genes: ENSSSAG00000009340 or LOC106588596 or LOC106588574 or st3gal2 or LOC106581093 or ENSSSAG00000059538 or LOC106603768 or ENSSSAG00000067824 or ENSSSAG00000069242 or ENSSSAG00000070893 or ENSSSAG00000078703

51. HMR_7473
   keratan sulfate II (core 4-linked), biosynthesis, precursor 2 + UDP-N-acetylglucosamine -> H+ + keratan sulfate II (core 4-linked), biosynthesis, precursor 3 + UDP  (Golgi apparatus)
   Genes: ENSSSAG00000000953 or ENSSSAG00000015348 or ENSSSAG00000015499 or ENSSSAG00000039955 or ENSSSAG00000044321 or ENSSSAG00000045626 or ENSSSAG00000049572 or ENSSSAG00000054171 or ENSSSAG00000056087 or ENSSSAG00000065193 or ENSSSAG00000067662 or qtgal or ENSSSAG00000071821 or LOC106580367

52. HMR_7474
   keratan sulfate II (core 4-linked), biosynthesis, precursor 3 + UDP-galactose -> H+ + keratan sulfate II (core 4-linked), biosynthesis, precursor 4 + UDP  (Golgi apparatus)
   Genes: LOC123744190 or ENSSSAG00000002259 or ENSSSAG00000044591 or ENSSSAG00000049402 or LOC106569086 or ENSSSAG00000071952 or LOC106602598 or b4galt3 or b4galt6 or ENSSSAG00000080546

53. HMR_7475
   keratan sulfate II (core 4-linked), biosynthesis, precursor 4 + UDP-N-acetylglucosamine -> H+ + keratan sulfate II (core 4-linked), biosynthesis, precursor 5 + UDP  (Golgi apparatus)
   Genes: ENSSSAG00000000953 or ENSSSAG00000015348 or ENSSSAG00000015499 or ENSSSAG00000039955 or ENSSSAG00000044321 or ENSSSAG00000045626 or ENSSSAG00000049572 or ENSSSAG00000054171 or ENSSSAG00000056087 or ENSSSAG00000065193 or ENSSSAG00000067662 or qtgal or ENSSSAG00000071821 or LOC106580367

54. HMR_7476, EC 2.8.2.-
   keratan sulfate II (core 4-linked), biosynthesis, precursor 5 + PAPS -> H+ + keratan sulfate II (core 4-linked), biosynthesis, precursor 6 + PAP  (Golgi apparatus)
   Genes: ENSSSAG00000067066 or ENSSSAG00000079475

55. HMR_7477
   keratan sulfate II (core 4-linked), biosynthesis, precursor 6 + UDP-galactose -> H+ + keratan sulfate II (core 4-linked), biosynthesis, precursor 7 + UDP  (Golgi apparatus)
   Genes: LOC123744190 or ENSSSAG00000002259 or ENSSSAG00000044591 or ENSSSAG00000049402 or LOC106569086 or ENSSSAG00000071952 or LOC106602598 or b4galt3 or b4galt6 or ENSSSAG00000080546

56. HMR_7478
   keratan sulfate II (core 4-linked), biosynthesis, precursor 7 + UDP-N-acetylglucosamine -> H+ + keratan sulfate II (core 4-linked), biosynthesis, precursor 8 + UDP  (Golgi apparatus)
   Genes: ENSSSAG00000000953 or ENSSSAG00000015348 or ENSSSAG00000015499 or ENSSSAG00000039955 or ENSSSAG00000044321 or ENSSSAG00000045626 or ENSSSAG00000049572 or ENSSSAG00000054171 or ENSSSAG00000056087 or ENSSSAG00000065193 or ENSSSAG00000067662 or qtgal or ENSSSAG00000071821 or LOC106580367

57. HMR_7479, EC 2.8.2.-
   keratan sulfate II (core 4-linked), biosynthesis, precursor 8 + PAPS -> H+ + keratan sulfate II (core 4-linked), biosynthesis, precursor 9 + PAP  (Golgi apparatus)
   Genes: ENSSSAG00000067066 or ENSSSAG00000079475

58. HMR_7480
   keratan sulfate II (core 4-linked), biosynthesis, precursor 9 + UDP-galactose -> H+ + keratan sulfate II (core 4-linked), biosynthesis, precursor 10 + UDP  (Golgi apparatus)
   Genes: LOC123744190 or ENSSSAG00000002259 or ENSSSAG00000044591 or ENSSSAG00000049402 or LOC106569086 or ENSSSAG00000071952 or LOC106602598 or b4galt3 or b4galt6 or ENSSSAG00000080546

59. HMR_7481, EC 2.8.2.17, 2.8.2.21
   keratan sulfate II (core 4-linked), biosynthesis, precursor 10 + PAPS -> H+ + keratan sulfate II (core 4-linked) + PAP  (Golgi apparatus)
   Genes: ENSSSAG00000000492 or chst1 or ENSSSAG00000008257 or chst7 or ENSSSAG00000068415 or ENSSSAG00000075394